Mindy1
Organism: Mus musculus (translated from human by orthology)
Evidence: text mining, prediction, high-throughput screens or automatic expansion of pathway diagrams; not curated as such by hand
Identifier: Q76LS9
Protein name: Ubiquitin carboxyl-terminal hydrolase MINDY-1

Text-mined or predicted regulation:
- Esr1 (Estrogen receptor) regulates transcription of Mindy1 [HTRIdb, PAZAR, DoRothEA confidence D; PMID 18414489]
- Transcription factors without a cited paper, each regulates transcription of Mindy1: Arid2, Foxj2, Irf9, Znf318 [ReMap, DoRothEA confidence D]; Cebpa, Ctcf, E2f4, Ets1, Foxa1, Mitf, Spi1 [PAZAR, DoRothEA confidence D]; Gtf2b [ENCODE-proximal]